Organism: Rattus norvegicus (translated from human by orthology)

Regulation collected from pathway and interaction resources:
- Binding partners, no direction known: A6JE40 [HPRD, SPIKE; PMID 16169070, 16713569]; Pcbp1 [HPRD, SPIKE; PMID 16713569]; Sobp [HPRD, SPIKE; PMID 16169070]; Tle1 [HPRD, SPIKE; PMID 16169070, 16713569]

Target: Celf3
Identifier: A0A8I6AGJ7